Organism: Cardamine hirsuta
Source: MapMan bin assignment (PLAZA 5.0)

Large subunit (1):
CARHR219070

Small subunit (4):
CARHR169370 CARHR169410 CARHR138160 CARHR138170

MapMan bin: Amino acid metabolism > biosynthesis > pyruvate family > pyruvate-derived amino acids > leucine > isopropylmalate isomerase heterodimer
Identifier: 4.1.3.2.5.2
Parent bin: Amino acid metabolism > biosynthesis > pyruvate family > pyruvate-derived amino acids > leucine
Child terms with annotated genes: Amino acid metabolism > biosynthesis > pyruvate family > pyruvate-derived amino acids > leucine > isopropylmalate isomerase heterodimer > large subunit (1); Amino acid metabolism > biosynthesis > pyruvate family > pyruvate-derived amino acids > leucine > isopropylmalate isomerase heterodimer > small subunit (4)
